Organism: Catenisphaera adipataccumulans. Proteins placed by automatic annotation (unreviewed entries).

Sub-pathway: prephenate from chorismate
Step 1 of 1: chorismate mutase (EC 5.4.99.5); prephenate dehydratase (EC 4.2.1.51). Genes: HNQ47_000519 (A0A7W8FWA9)
  chorismate = prephenate [RHEA:13897]
  prephenate + H(+) = 3-phenylpyruvate + CO2 + H2O [RHEA:21648]

Pathway: prephenate biosynthesis (metabolic intermediate biosynthesis) in Catenisphaera adipataccumulans.
